Organism: Bacteroides intestinalis. Proteins placed by automatic annotation (unreviewed entries).

Member: thymidylate synthase (EC 2.1.1.45). Genes: thyA (EAJ06_13845, A0A3E4IKD7)
  dUMP + (6R)-5,10-methylene-5,6,7,8-tetrahydrofolate = 7,8-dihydrofolate + dTMP [RHEA:12104]

Pathway: dTTP biosynthesis (pyrimidine metabolism) in Bacteroides intestinalis.
